# Galactose metabolism - Burkholderia plantarii ATCC 43733
KEGG pathway bpla00052
Organism: Burkholderia plantarii ATCC 43733 (Prokaryotes > Bacteria > Betaproteobacteria > Burkholderia)
The steps and any description are KEGG's general ones. This genome's genes are matched to them by orthology.
Class: Metabolism > Carbohydrate metabolism

## Galactonate degradation, De Ley-Doudoroff pathway, galactonate => glycerate-3P (module M00552, complete in this genome)
(1) D-Galactonate => 2-Dehydro-3-deoxy-D-galactonate. D-Galactonate <=> 2-Dehydro-3-deoxy-D-galactonate + H2O (R03033, EC 4.2.1.6). Catalysed by galactonate dehydratase: bpln_1g30930.
(2) 2-Dehydro-3-deoxy-D-galactonate => 2-Dehydro-3-deoxy-6-phospho-D-galactonate. ATP + 2-Dehydro-3-deoxy-D-galactonate <=> ADP + 2-Dehydro-3-deoxy-6-phospho-D-galactonate (R03387, EC 2.7.1.58). Catalysed by 2-dehydro-3-deoxygalactonokinase: bpln_1g04880.
(3) 2-Dehydro-3-deoxy-6-phospho-D-galactonate => D-Glyceraldehyde 3-phosphate. 2-Dehydro-3-deoxy-6-phospho-D-galactonate <=> Pyruvate + D-Glyceraldehyde 3-phosphate (R01064, EC 4.1.2.21). Catalysed by 2-dehydro-3-deoxyphosphogalactonate aldolase: bpln_1g04890.
(4) D-Glyceraldehyde 3-phosphate => 3-Phospho-D-glyceroyl phosphate. D-Glyceraldehyde 3-phosphate + Orthophosphate + NAD+ <=> 3-Phospho-D-glyceroyl phosphate + NADH + H+ (R01061, EC 1.2.1.12). Catalysed by glyceraldehyde 3-phosphate dehydrogenase (phosphorylating): bpln_1g05070.
(5) 3-Phospho-D-glyceroyl phosphate => 3-Phospho-D-glycerate. ATP + 3-Phospho-D-glycerate <=> ADP + 3-Phospho-D-glyceroyl phosphate (R01512, EC 2.7.2.3). Catalysed by phosphoglycerate kinase: bpln_1g30240.

## Galactose degradation, Leloir pathway, galactose => alpha-D-glucose-1P (module M00632, partly present)
(1) D-Galactose <=> alpha-D-Galactose (R10619, EC 5.1.3.3). Catalysed by aldose 1-epimerase: bpln_1g04950, bpln_1g14820, bpln_1g22710, bpln_2g02300, bpln_2g14030, bpln_2g14040.
(2) alpha-D-Galactose => alpha-D-Galactose 1-phosphate. Reaction R01092. No gene is listed for this step.
(3) alpha-D-Galactose 1-phosphate + UDP-glucose <=> UDP-alpha-D-galactose + D-Glucose 1-phosphate. Reaction R00955. No gene is listed for this step.
(4) UDP-alpha-D-galactose <=> UDP-glucose. UDP-glucose <=> UDP-alpha-D-galactose (R00291, EC 5.1.3.2). Catalysed by UDP-glucose 4-epimerase: bpln_1g07230.

## Further reactions
  Galactitol => D-Tagatose. Galactitol + NAD+ <=> D-Tagatose + NADH + H+ (R02928, EC 1.1.1.16). Catalysed by galactitol 2-dehydrogenase / sorbitol dehydrogenase: bpln_1g29980.
  D-Tagatose 1,6-bisphosphate <=> Glycerone phosphate + D-Glyceraldehyde 3-phosphate (R01069, EC 4.1.2.40). Catalysed by D-tagatose-1,6-bisphosphate aldolase subunit GatZ/KbaZ: bpln_1g29960.
  Lactose => alpha-D-Glucose + D-Galactose. Lactose + H2O <=> alpha-D-Glucose + D-Galactose (R01678, EC 3.2.1.23). Catalysed by beta-galactosidase: bpln_1g01160.
  alpha-D-Glucose <=> alpha-D-Glucose 6-phosphate. ATP + alpha-D-Glucose <=> ADP + alpha-D-Glucose 6-phosphate (R01786, EC 2.7.1.2). Catalysed by glucokinase: bpln_1g07980.
  Galactan => D-Galactose. Galactan + H2O <=> D-Galactose + Galactan (R01105, EC 3.2.1.23). Catalysed by beta-galactosidase: bpln_1g01160; beta-galactosidase: bpln_1g17740.
  D-Glucose 1-phosphate <=> UDP-glucose. UTP + D-Glucose 1-phosphate <=> Diphosphate + UDP-glucose (R00289, EC 2.7.7.9). Catalysed by UTP--glucose-1-phosphate uridylyltransferase: bpln_1g15110, bpln_2g06930, bpln_2g18620.
  D-Glucose 1-phosphate <=> alpha-D-Glucose 6-phosphate (R00959, EC 5.4.2.2). Catalysed by phosphomannomutase / phosphoglucomutase: bpln_1g07270.

## Modules complete in this genome
  Galactonate degradation, De Ley-Doudoroff pathway, galactonate => glycerate-3P (M00552)
